Target: Zranb2
Organism: Rattus norvegicus (translated from human by orthology)
Identifier: O35986
Protein name: Zinc finger Ran-binding domain-containing protein 2

Regulation collected from pathway and interaction resources:
Zranb2 (Zinc finger Ran-binding domain-containing protein 2) acts on Zranb2 [HPRD, HPRD-phos, PhosphoSite, iPTMnet; PMID 15302935, 17287340, 18452278, 18669648, 18767875, 19413330, 19651622, 19664994, 20068231, 20166139, 11448987]
A6J4J4 acts on Zranb2 [SPIKE; PMID 17525332]
Csnk2a2 activates Zranb2 [NetworKIN, PhosphoNetworks, Wang; PMID 17570479]
Srpk2 activates Zranb2 [InnateDB, PhosphoNetworks, Wang; PMID 23602568]
Signalling regulators without a cited paper, each activates Zranb2: Akt1, Csnk2a1 [PhosphoNetworks, Wang]; Map2k4 [Wang]
A0A0G2JSI8 regulates transcription of Zranb2 [HTRIdb; PMID 20610535]
Foxp3 regulates transcription of Zranb2 [HTRIdb; PMID 20554955]
Phosphorylation at Ser188 by Zranb2 [HPRD, KEA, PhosphoSite, phosphoELM; PMID 15302935, 17287340, 18452278, 18669648, 18767875, 19413330, 19651622, 19664994, 20068231, 20166139]
Binding partners, no direction known: Akap17a [HPRD, IntAct, Lit-BM-17, SPIKE; PMID 16982639, 17145710]; Arrb1 [HINT, IntAct, SPIKE; PMID 17353931, 17620599, 17145710]; B2RZ74 [HPRD, Lit-BM-17; PMID 11448987]; Srsf2 [HPRD, SPIKE; PMID 11448987, 16713569]; U2af1 [HPRD, Lit-BM-17; PMID 11448987]